A KEGG organism pathway
Organism: Microbacterium phosphatis (Prokaryotes > Bacteria > Actinomycetota > Microbacterium)
The steps and any description are KEGG's general ones. This genome's genes are matched to them by orthology.
Only part of this genome's gene assignments is listed here.

Reactions:
- 2-C-Methyl-D-erythritol 2,4-cyclodiphosphate => 1-Hydroxy-2-methyl-2-butenyl 4-diphosphate. 2-C-Methyl-D-erythritol 2,4-cyclodiphosphate + 2 Reduced ferredoxin <=> 1-Hydroxy-2-methyl-2-butenyl 4-diphosphate + H2O + 2 Oxidized ferredoxin (R08689, EC 1.17.7.1). Catalysed by (E)-4-hydroxy-3-methylbut-2-enyl-diphosphate synthase: ispG (ACOKGD_04105).
- 2-C-Methyl-D-erythritol 2,4-cyclodiphosphate => 1-Hydroxy-2-methyl-2-butenyl 4-diphosphate. 1-Hydroxy-2-methyl-2-butenyl 4-diphosphate + H2O + Oxidized flavodoxin <=> 2-C-Methyl-D-erythritol 2,4-cyclodiphosphate + Reduced flavodoxin (R10859, EC 1.17.7.3). Catalysed by (E)-4-hydroxy-3-methylbut-2-enyl-diphosphate synthase: ispG.

The pathway described above: Terpenoid backbone biosynthesis - Microbacterium phosphatis
KEGG pathway mphs00900
Class: Metabolism > Metabolism of terpenoids and polyketides

Terpenoids, also known as isoprenoids, are a large class of natural products consisting of isoprene (C5) units. There are two biosynthetic pathways, the mevalonate pathway and the non-mevalonate pathway or the MEP/DOXP pathway, for the terpenoid building blocks: isopentenyl diphosphate (IPP) and dimethylallyl diphosphate (DMAPP). The action of prenyltransferases then generates higher-order building blocks: geranyl diphosphate (GPP), farsenyl diphosphate (FPP), and geranylgeranyl diphosphate (GGPP), which are the precursors of monoterpenoids (C10), sesquiterpenoids (C15), and diterpenoids (C20), respectively. Condensation of these building blocks gives rise to the precursors of sterols (C30) and carotenoids (C40). The MEP/DOXP pathway is absent in higher animals and fungi, but in green plants the MEP/DOXP and mevalonate pathways co-exist in separate cellular compartments. The MEP/DOXP pathway, operating in the plastids, is responsible for the formation of essential oil monoterpenes and linalyl acetate, some sesquiterpenes, diterpenes, and carotenoids and phytol. The mevalonate pathway, operating in the cytosol, gives rise to triterpenes, sterols, and most sesquiterpenes.
